# Histidine metabolism - Sander vitreus (walleye)
KEGG pathway svit00340
Organism: Sander vitreus (walleye) (Eukaryotes > Animals > Fishes > other Teleostei)
Genes are placed on KEGG's reference pathway by orthology. The organism may not use every step.
Only part of this genome's gene assignments is listed here.
Class: Metabolism > Amino acid metabolism

Histidine degradation, histidine => N-formiminoglutamate => glutamate (module M00045, partly present)
(1) L-Histidine => Urocanate. L-Histidine <=> Urocanate + Ammonia (R01168, EC 4.3.1.3). Catalysed by histidine ammonia-lyase: hal (144522325).
(2) Urocanate => 4-Imidazolone-5-propanoate. 4-Imidazolone-5-propanoate <=> Urocanate + H2O (R02914, EC 4.2.1.49). Catalysed by urocanate hydratase: uroc1 (144516227).
(3) 4-Imidazolone-5-propanoate => N-Formimino-L-glutamate. 4-Imidazolone-5-propanoate + H2O <=> N-Formimino-L-glutamate (R02288, EC 3.5.2.7). Catalysed by imidazolonepropionase: amdhd1 (144512473).
(4) N-Formimino-L-glutamate => N-Formyl-L-glutamate. Reaction R02286.
(5) N-Formyl-L-glutamate => L-Glutamate. Reaction R00525.

Further reactions
Imidazole-4-acetaldehyde => Imidazole-4-acetate. Imidazole-4-acetaldehyde + NAD+ + H2O <=> Imidazole-4-acetate + NADH + H+ (R04065, EC 1.2.1.3). Catalysed by aldehyde dehydrogenase family 9 member A1: aldh9a1b (144526836), 144527061.
Carnosine => L-Histidine. Carnosine + H2O <=> beta-Alanine + L-Histidine (R01166, EC 3.4.13.18). Catalysed by cytosolic nonspecific dipeptidase: cndp2 (144529043).
N-Methylhistamine => Methylimidazole acetaldehyde. N-Methylhistamine + H2O + Oxygen <=> Methylimidazole acetaldehyde + Ammonia + Hydrogen peroxide (R04674, EC 1.4.3.4). Catalysed by monoamine oxidase: maoa (144525659).
Methylimidazole acetaldehyde => Methylimidazoleacetic acid. Methylimidazole acetaldehyde + NAD+ + H2O <=> Methylimidazoleacetic acid + NADH + H+ (R04996, EC 1.2.1.5). Catalysed by aldehyde dehydrogenase (NAD(P)+): aldh3b4 (144517622).
